L-tyrosine biosynthesis in Verticillium alfalfae VaMs.102

Class: Amino-acid biosynthesis. Proteins placed by automatic annotation (unreviewed entries).

Sub-pathway: (4-hydroxyphenyl)pyruvate from prephenate (NADP(+) route)
Step 1 of 1: prephenate dehydrogenase (NADP(+)) (EC 1.3.1.13). Genes: VDBG_06623 (C9SNZ8)
  prephenate + NADP(+) = 3-(4-hydroxyphenyl)pyruvate + CO2 + NADPH [RHEA:21640]
